CDP-diacylglycerol biosynthesis in Flavobacterium branchiophilum FL-15

Class: Phospholipid metabolism. Proteins placed by automatic annotation (unreviewed entries).

Sub-pathway: CDP-diacylglycerol from sn-glycerol 3-phosphate
Step 3 of 3: phosphatidate cytidylyltransferase (EC 2.7.7.41). Genes: FBFL15_2697 (G2Z4X4)
  a 1,2-diacyl-sn-glycero-3-phosphate + CTP + H(+) = a CDP-1,2-diacyl-sn-glycerol + diphosphate [RHEA:16229]
